One subsystem of 106648.100 (emmamglass/ProbioticsAndWomensHealth), a genome-scale metabolic model of Acinetobacter bereziniae: 26 reactions and 16 genes.
The model file names no subsystems; reactions are grouped by the subsystem or pathway that their identifiers have in BiGG, VMH, KEGG or MetaCyc, so a group may be only a fragment of its pathway.
Gene identifiers with a prefix, such as aber:BSR55_19745, appear to be sequence matches in KEGG and can belong to other species.

1. 3-ketoacyl-CoA thiolase, EC 2.3.1.16
   3-Oxododecanoyl-CoA + CoA <=> Acetyl-CoA + Decanoyl-CoA  (cytosol)
   Genes: aber:BSR55_19745 or aber:BSR55_05700

2. Acetyl-Coa C-Acyltransferase, Putative / 3-Ketoacyl-Coa Thiolase, Putative, EC 2.3.1.16, 2.3.1.9
   Acetyl-CoA + Butyryl-CoA <=> 3-Oxohexanoyl-CoA + CoA  (cytosol)
   Genes: aber:BSR55_19745 or aber:BSR55_13660 or aber:BSR55_05700 or agu:AS4_07320 or aber:BSR55_12430 or aber:BSR55_18090

3. 3-Hydroxyacyl-Coa Dehydrogenase (C6:0), EC 1.1.1.211, 1.1.1.35
   NADH + H+ + 3-Oxohexanoyl-CoA <=> NAD + (S)-Hydroxyhexanoyl-CoA  (cytosol)
   Genes: aber:BSR55_19740 or aber:BSR55_18085 or cbw:RR42_s3042

4. Enoyl-Coa Hydratase (C6:0), EC 4.2.1.-, 4.2.1.17, 4.2.1.74
   (S)-Hydroxyhexanoyl-CoA <=> H2O + (2E)-Hexenoyl-CoA  (cytosol)
   Genes: aber:BSR55_04705 or pspg:AK823_06965 or aber:BSR55_10890 or aber:BSR55_19740 or aber:BSR55_18085 or dex:HWD60_13890 or lfa:LFA_0934

5. Trans-Hex-2-Enoyl-Coa Reductase, EC 1.3.1.38, 1.3.1.8
   NADPH + H+ + (2E)-Hexenoyl-CoA <=> NADP + Hexanoyl-CoA  (cytosol)
   Genes: lab:LA76x_3791

6. Acetyl-Coa C-Acyltransferase, Putative / 3-Ketoacyl-Coa Thiolase, Putative, EC 2.3.1.16
   Acetyl-CoA + Hexanoyl-CoA <=> 3-Oxooctanoyl-CoA + CoA  (cytosol)
   Genes: aber:BSR55_19745 or aber:BSR55_05700

7. 3-Hydroxyacyl-Coa Dehydrogenase (C8:0), EC 1.1.1.211, 1.1.1.35
   NADH + H+ + 3-Oxooctanoyl-CoA <=> NAD + (S)-Hydroxyoctanoyl-CoA  (cytosol)
   Genes: aber:BSR55_19740 or aber:BSR55_18085 or cbw:RR42_s3042

8. Enoyl-Coa Hydratase (C8:0), EC 4.2.1.17, 4.2.1.74
   (S)-Hydroxyoctanoyl-CoA <=> H2O + (2E)-Octenoyl-CoA  (cytosol)
   Genes: aber:BSR55_04705 or pspg:AK823_06965 or aber:BSR55_10890 or aber:BSR55_19740 or aber:BSR55_18085 or dex:HWD60_13890 or lfa:LFA_0934

9. Trans-Oct-2-Enoyl-Coa Reductase, EC 1.3.1.38, 1.3.1.8
   NADPH + H+ + (2E)-Octenoyl-CoA <=> NADP + Octanoyl-CoA  (cytosol)
   Genes: lab:LA76x_3791

10. 3-ketoacyl-CoA thiolase, EC 2.3.1.16
   3-Oxodecanoyl-CoA + CoA <=> Acetyl-CoA + Octanoyl-CoA  (cytosol)
   Genes: aber:BSR55_19745 or aber:BSR55_05700

11. 3-ketoacyl-CoA thiolase, EC 2.3.1.155, 2.3.1.16
   3-Oxopalmitoyl-CoA + CoA <=> Acetyl-CoA + Myristoyl-CoA  (cytosol)
   Genes: aber:BSR55_19745 or aber:BSR55_05700

12. 3-ketoacyl-CoA thiolase, EC 2.3.1.16
   3-Oxotetradecanoyl-CoA + CoA <=> Acetyl-CoA + Lauroyl-CoA  (cytosol)
   Genes: aber:BSR55_19745 or aber:BSR55_05700

13. NADPH-dependent trans-2-enoyl-CoA reductase, EC 1.3.1.38, 1.3.1.8
   NADP + Lauroyl-CoA <=> NADPH + H+ + (2E)-Dodecenoyl-CoA  (cytosol)
   Genes: lab:LA76x_3791

14. Enoyl-Coa Hydratase (C12:0), EC 4.2.1.17, 4.2.1.74
   (S)-3-Hydroxydodecanoyl-CoA <=> H2O + (2E)-Dodecenoyl-CoA  (cytosol)
   Genes: aber:BSR55_04705 or pspg:AK823_06965 or aber:BSR55_10890 or aber:BSR55_19740 or aber:BSR55_18085 or dex:HWD60_13890 or lfa:LFA_0934

15. Trans-Tetradec-2-Enoyl-Coa Reductase, EC 1.3.1.38, 1.3.1.8
   NADPH + H+ + (2E)-Tetradecenoyl-CoA <=> NADP + Myristoyl-CoA  (cytosol)
   Genes: lab:LA76x_3791

16. Trans-Dec-2-Enoyl-Coa Reductase, EC 1.3.1.38, 1.3.1.8
   NADPH + H+ + (2E)-Decenoyl-CoA <=> NADP + Decanoyl-CoA  (cytosol)
   Genes: lab:LA76x_3791

17. 3-Hydroxyacyl-Coa Dehydrogenase (C12:0), EC 1.1.1.211, 1.1.1.35
   NADH + H+ + 3-Oxododecanoyl-CoA <=> NAD + (S)-3-Hydroxydodecanoyl-CoA  (cytosol)
   Genes: aber:BSR55_19740 or aber:BSR55_18085 or cbw:RR42_s3042

18. 3-Hydroxyacyl-Coa Dehydrogenase (C14:0), EC 1.1.1.211, 1.1.1.35
   NADH + H+ + 3-Oxotetradecanoyl-CoA <=> NAD + (S)-3-Hydroxytetradecanoyl-CoA  (cytosol)
   Genes: aber:BSR55_19740 or aber:BSR55_18085 or cbw:RR42_s3042

19. Enoyl-Coa Hydratase (C14:0), EC 4.2.1.17, 4.2.1.74
   (S)-3-Hydroxytetradecanoyl-CoA <=> H2O + (2E)-Tetradecenoyl-CoA  (cytosol)
   Genes: aber:BSR55_04705 or pspg:AK823_06965 or aber:BSR55_10890 or aber:BSR55_19740 or aber:BSR55_18085 or dex:HWD60_13890 or lfa:LFA_0934

20. 3-Hydroxyacyl-Coa Dehydrogenase (C16:0), EC 1.1.1.211, 1.1.1.35
   NADH + H+ + 3-Oxopalmitoyl-CoA <=> NAD + (S)-3-Hydroxyhexadecanoyl-CoA  (cytosol)
   Genes: aber:BSR55_19740 or aber:BSR55_18085 or cbw:RR42_s3042

21. Enoyl-Coa Hydratase (C16:0), EC 4.2.1.17, 4.2.1.74
   (S)-3-Hydroxyhexadecanoyl-CoA <=> H2O + (2E)-Hexadecenoyl-CoA  (cytosol)
   Genes: aber:BSR55_04705 or pspg:AK823_06965 or aber:BSR55_10890 or aber:BSR55_19740 or aber:BSR55_18085 or dex:HWD60_13890 or lfa:LFA_0934

22. Hexadecanoyl-Coa:Nadp+ Trans-2-Oxidoreductase;, EC 1.3.1.38, 1.3.1.8
   NADPH + H+ + (2E)-Hexadecenoyl-CoA <=> NADP + Palmitoyl-CoA  (cytosol)
   Genes: lab:LA76x_3791

23. Palmitoyl-Coa Deacylase, EC 3.1.2.2, 3.1.2.22
   H2O + Palmitoyl-CoA => Palmitate + CoA + H+  (cytosol)
   Genes: nos:Nos7107_1151

24. 3-Hydroxyacyl-Coa Dehydrogenase (C10:0), EC 1.1.1.211, 1.1.1.35
   NADH + H+ + 3-Oxodecanoyl-CoA <=> NAD + (S)-Hydroxydecanoyl-CoA  (cytosol)
   Genes: cbw:RR42_s3042

25. Enoyl-Coa Hydratase (C10:0), EC 4.2.1.17, 4.2.1.74
   (S)-Hydroxydecanoyl-CoA <=> H2O + (2E)-Decenoyl-CoA  (cytosol)
   Genes: aber:BSR55_04705 or pspg:AK823_06965 or aber:BSR55_10890 or aber:BSR55_19740 or aber:BSR55_18085 or dex:HWD60_13890 or lfa:LFA_0934

26. (3S)-3-Hydroxyacyl-CoA hydro-lyase, EC 4.2.1.-, 4.2.1.134, 4.2.1.17
   (S)-3-Hydroxyacyl-CoA <=> H2O + trans-2-Enoyl-CoA  (cytosol)
   Genes: dex:HWD60_13890

Genes: aber:BSR55_04705, pspg:AK823_06965, aber:BSR55_10890, aber:BSR55_19740, aber:BSR55_18085, dex:HWD60_13890, lfa:LFA_0934, nos:Nos7107_1151, aber:BSR55_19745, aber:BSR55_05700, aber:BSR55_13660, agu:AS4_07320, aber:BSR55_12430, aber:BSR55_18090, cbw:RR42_s3042, lab:LA76x_3791

Subsystem: Fatty acid elongation